MapMan bin: Protein modification > phosphorylation > protein tyrosine phosphatase (PTP) superfamily > atypical PTP phosphatase (PFA-DSP)
Species: Calamus simplicifolius
Database: MapMan bin assignment (PLAZA 5.0)
Identifier: 18.4.24.4
Parent bin: Protein modification > phosphorylation > protein tyrosine phosphatase (PTP) superfamily

Genes assigned to this bin (6):
CALSI_Maker00036255 CALSI_Maker00032683 CALSI_Maker00032346 CALSI_Maker00037629 CALSI_Maker00037761 CALSI_Maker00043213
